A KEGG organism pathway
Organism: Burkholderia cenocepacia H111 (Prokaryotes > Bacteria > Betaproteobacteria > Burkholderia)
Projected from a reference pathway through KEGG orthologs, so not all of it need apply to this organism.

Genes
- I35_0864: DNA polymerase III epsilon subunit [K02342; EC 2.7.7.7]
- dnaQ (I35_1167): DNA polymerase III epsilon subunit [K02342; EC 2.7.7.7]
- I35_1985: DNA polymerase III alpha subunit [K02342; EC 2.7.7.7]
- dnaE (I35_2336): DNA polymerase III alpha subunit [K02337; EC 2.7.7.7]
- dnaX (I35_1818): DNA polymerase III subunits gamma and tau [K02343; EC 2.7.7.7]
- I35_1883: DNA polymerase III delta prime subunit [K02341; EC 2.7.7.7]
- holA (I35_0504): DNA polymerase III delta subunit [K02340; EC 2.7.7.7]
- I35_2535: DNA polymerase III chi subunit [K02339; EC 2.7.7.7]
- dnaN (I35_3246): DNA polymerase III beta subunit [K02338; EC 2.7.7.7]
- dnaB (I35_1861): Replicative DNA helicase [K02314; EC 5.6.2.3]
- dnaG (I35_4835): DNA primase [K02316; EC 2.7.7.101]
- ssb (I35_2844): Single-stranded DNA-binding protein [K03111]
- rnhA (I35_1168): Ribonuclease HI [K03469; EC 3.1.26.4]
- rnhB (I35_2003): Ribonuclease HII [K03470; EC 3.1.26.4]
- polA (I35_4821): DNA polymerase I [K02335; EC 2.7.7.7]
- ligA (I35_2022): DNA ligase [K01972; EC 6.5.1.2]

Name of this pathway: DNA replication - Burkholderia cenocepacia H111
KEGG pathway bceo03030
Class: Genetic Information Processing > Replication and repair
